Carbon fixation pathways in prokaryotes - Mergibacter septicus
KEGG pathway msep00720
Organism: Mergibacter septicus (Prokaryotes > Bacteria > other Gammaproteobacteria > Mergibacter)
Derived from the reference map by orthology, which does not show that the pathway is active here.
Only part of this genome's gene assignments is listed here.
Class: Metabolism > Energy metabolism

Phosphate acetyltransferase-acetate kinase pathway, acetyl-CoA => acetate (module M00579, complete in this genome):
(1) Acetyl-CoA <=> Acetyl phosphate. Acetyl-CoA + Orthophosphate <=> CoA + Acetyl phosphate (R00230, EC 2.3.1.8). Catalysed by phosphate acetyltransferase: CEP49_01770.
(2) Acetyl phosphate <=> Acetate. ATP + Acetate <=> ADP + Acetyl phosphate (R00315, EC 2.7.2.1). Catalysed by acetate kinase: CEP49_01765.

Reductive citrate cycle (Arnon-Buchanan cycle) (module M00173, partly present):
(1) Acetyl-CoA => Pyruvate. Reaction R01196 or R10866.
(2) Pyruvate => Phosphoenolpyruvate. Reaction R00199 or R00206.
(3) Phosphoenolpyruvate => Oxaloacetate. Orthophosphate + Oxaloacetate <=> H2O + Phosphoenolpyruvate + CO2 (R00345, EC 4.1.1.31). Catalysed by phosphoenolpyruvate carboxylase: CEP49_01630.
(4) Oxaloacetate => (S)-Malate. (S)-Malate + NAD+ <=> Oxaloacetate + NADH + H+ (R00342, EC 1.1.1.37). Catalysed by malate dehydrogenase: CEP49_01645.
(5) (S)-Malate <=> Fumarate. (S)-Malate <=> Fumarate + H2O (R01082, EC 4.2.1.2). Catalysed by fumarate hydratase, class II: fumC (CEP49_08325).
(6) Fumarate <=> Succinate. Quinone + Succinate <=> Hydroquinone + Fumarate (R02164, EC 1.3.5.1). Catalysed by succinate dehydrogenase flavoprotein subunit: CEP49_07125; succinate dehydrogenase iron-sulfur subunit: CEP49_07130; succinate dehydrogenase subunit C: CEP49_07135.
(7) Succinate => Succinyl-CoA. ATP + Succinate + CoA <=> ADP + Orthophosphate + Succinyl-CoA (R00405, EC 6.2.1.5). Catalysed by succinyl-CoA synthetase alpha subunit: CEP49_01955; succinyl-CoA synthetase beta subunit: CEP49_01960.
(8) Succinyl-CoA => 2-Oxoglutarate. Reaction R01197.
(9) 2-Oxoglutarate => Isocitrate. Isocitrate + NADP+ <=> 2-Oxoglutarate + CO2 + NADPH + H+ (R00267, EC 1.1.1.42). Catalysed by isocitrate dehydrogenase: CEP49_04440.
(10) Isocitrate => cis-Aconitate. Isocitrate <=> cis-Aconitate + H2O (R01900, EC 4.2.1.3). Catalysed by aconitate hydratase 2 / 2-methylisocitrate dehydratase: acnB (CEP49_04480).
(11) cis-Aconitate => Citrate. Citrate <=> cis-Aconitate + H2O (R01325, EC 4.2.1.3). Catalysed by aconitate hydratase 2 / 2-methylisocitrate dehydratase: acnB.
(12) Citrate => (3S)-Citryl-CoA. Reaction R01322.
(13) (3S)-Citryl-CoA => Oxaloacetate + Acetyl-CoA. Reaction R00354.

Further reactions:
Acetyl-CoA => Malonyl-CoA. ATP + Acetyl-CoA + HCO3- <=> ADP + Orthophosphate + Malonyl-CoA (R00742, EC 6.4.1.2). Catalysed by acetyl-CoA carboxylase, biotin carboxylase subunit: accC (CEP49_04275); acetyl-CoA carboxylase carboxyl transferase subunit alpha: accA (CEP49_04895); acetyl-CoA carboxylase carboxyl transferase subunit beta: accD (CEP49_07225); acetyl-CoA carboxylase biotin carboxyl carrier protein: accB (CEP49_04270).
10-Formyltetrahydrofolate => 5,10-Methenyltetrahydrofolate. 5,10-Methenyltetrahydrofolate + H2O <=> 10-Formyltetrahydrofolate + H+ (R01655, EC 3.5.4.9). Catalysed by methylenetetrahydrofolate dehydrogenase (NADP+) / methenyltetrahydrofolate cyclohydrolase: CEP49_04525.
5,10-Methenyltetrahydrofolate => 5,10-Methylenetetrahydrofolate. 5,10-Methylenetetrahydrofolate + NADP+ <=> 5,10-Methenyltetrahydrofolate + NADPH (R01220, EC 1.5.1.5). Catalysed by methylenetetrahydrofolate dehydrogenase (NADP+) / methenyltetrahydrofolate cyclohydrolase: CEP49_04525.
5,10-Methylenetetrahydrofolate => 5-Methyltetrahydrofolate. 5-Methyltetrahydrofolate + NAD+ <=> 5,10-Methylenetetrahydrofolate + NADH + H+ (R07168, EC 1.5.1.54). Catalysed by methylenetetrahydrofolate reductase (NADH): metF (CEP49_02325).
Acetate => Acetyl-CoA. ATP + Acetate + CoA <=> AMP + Diphosphate + Acetyl-CoA (R00235, EC 6.2.1.1). Catalysed by acetyl-CoA synthetase: acs (CEP49_01190).

Modules complete in this genome:
Phosphate acetyltransferase-acetate kinase pathway, acetyl-CoA => acetate (M00579)
